# Amino acid metabolism > biosynthesis > aspartate family > aspartate-derived amino acids > lysine > diaminopimelate decarboxylase

Organism: Ananas comosus
Source: MapMan bin assignment (PLAZA 5.0)

Genes assigned to this bin (1):
- LOC109710125 (probable diaminopimelate decarboxylase, chloroplastic)

Identifier: 4.1.2.2.3.5
Parent bin: Amino acid metabolism > biosynthesis > aspartate family > aspartate-derived amino acids > lysine
